Lipid IV(A) biosynthesis in Erwinia tracheiphila

Class: Glycolipid biosynthesis. Proteins placed by automatic annotation (unreviewed entries).

Sub-pathway: lipid IV(A) from (3R)-3-hydroxytetradecanoyl-[acyl-carrier-protein] and UDP-N-acetyl-alpha-D-glucosamine
Step 1 of 6: acyl-[acyl-carrier-protein]--UDP-N-acetylglucosamine O-acyltransferase (EC 2.3.1.129). Genes: lpxA (SY86_22430, A0A0M2KF30)
  a (3R)-hydroxyacyl-[ACP] + UDP-N-acetyl-alpha-D-glucosamine = a UDP-3-O-[(3R)-3-hydroxyacyl]-N-acetyl-alpha-D-glucosamine + holo-[ACP] [RHEA:67812]
Step 3 of 6: UDP-3-O-(3-hydroxymyristoyl)glucosamine N-acyltransferase (EC 2.3.1.191). Genes: lpxD (SY86_22420, A0A0M2KJP0)
  a UDP-3-O-[(3R)-3-hydroxyacyl]-alpha-D-glucosamine + a (3R)-hydroxyacyl-[ACP] = a UDP-2-N,3-O-bis[(3R)-3-hydroxyacyl]-alpha-D-glucosamine + holo-[ACP] + H(+) [RHEA:53836]
  UDP-3-O-[(3R)-3-hydroxytetradecanoyl]-alpha-D-glucosamine + (3R)-hydroxytetradecanoyl-[ACP] = UDP-2-N,3-O-bis[(3R)-3-hydroxytetradecanoyl]-alpha-D-glucosamine + holo-[ACP] + H(+) [RHEA:17817]
Step 4 of 6: UDP-2,3-diacylglucosamine diphosphatase (EC 3.6.1.54). Genes: lpxH (SY86_08940, A0A0M2KEZ3)
  UDP-2-N,3-O-bis[(3R)-3-hydroxytetradecanoyl]-alpha-D-glucosamine + H2O = 2-N,3-O-bis[(3R)-3-hydroxytetradecanoyl]-alpha-D-glucosaminyl 1-phosphate + UMP + 2 H(+) [RHEA:25213]
Step 5 of 6: lipid-A-disaccharide synthase (EC 2.4.1.182). Genes: lpxB (SY86_22435, A0A0M2KKX4)
  a lipid X + a UDP-2-N,3-O-bis[(3R)-3-hydroxyacyl]-alpha-D-glucosamine = a lipid A disaccharide + UDP + H(+) [RHEA:67828]
  2-N,3-O-bis[(3R)-3-hydroxytetradecanoyl]-alpha-D-glucosaminyl 1-phosphate + UDP-2-N,3-O-bis[(3R)-3-hydroxytetradecanoyl]-alpha-D-glucosamine = lipid A disaccharide (E. coli) + UDP + H(+) [RHEA:22668]
Step 6 of 6: tetraacyldisaccharide 4'-kinase (EC 2.7.1.130). Genes: lpxK (SY86_05260, A0A0M2KCH4)
  a lipid A disaccharide + ATP = a lipid IVA + ADP + H(+) [RHEA:67840]
